# Nutrient uptake > nitrogen assimilation > ammonium assimilation > glutamate synthase activities

Organism: Chara braunii
Source: MapMan bin assignment (PLAZA 5.0)

Nutrient uptake > nitrogen assimilation > ammonium assimilation > glutamate synthase activities > Fd-dependent glutamate synthase (Fd-GOGAT) (1):
CBR_g38420

Nutrient uptake > nitrogen assimilation > ammonium assimilation > glutamate synthase activities > NADH-dependent glutamate synthase (NADH-GOGAT) (3):
CBR_g18711, CBR_g18718, CBR_g31844

Identifier: 25.1.4.2
Parent bin: Nutrient uptake > nitrogen assimilation > ammonium assimilation
Child terms with annotated genes: Nutrient uptake > nitrogen assimilation > ammonium assimilation > glutamate synthase activities > Fd-dependent glutamate synthase (Fd-GOGAT) (1); Nutrient uptake > nitrogen assimilation > ammonium assimilation > glutamate synthase activities > NADH-dependent glutamate synthase (NADH-GOGAT) (3)
